Glutathione metabolism in Aliivibrio sp.
Subsystem of Aliivibrio_sp__A31_bc75__testmultiplegenomes_RAST_fbamodel_SEED_model (TheMEMOLab/SalmonMicrobialGenomeAtlas_SMGA), a genome-scale metabolic model of Aliivibrio sp.. It holds 5 reactions and 12 genes.
The model file names no subsystems; reactions are grouped by the subsystem or pathway that their identifiers have in BiGG, VMH, KEGG or MetaCyc, so a group may be only a fragment of its pathway.

- ATP + Glycine + gamma-Glutamylcysteine → ADP + Phosphate + GSH + H+ in the cytosol_0. gamma-L-Glutamyl-L-cysteine:glycine ligase (ADP-forming) (EC 6.3.2.3), encoded by Aliivibrio_sp._A31_bc75__testmultiplegenomes.RAST.CDS.2441 or Aliivibrio_sp._A31_bc75__testmultiplegenomes.RAST.CDS.2330.
- H2O + GSH ⇌ L-Glutamate + Cys-Gly in the cytosol_0. glutathione gamma glutamylaminopeptidase (EC 2.3.2.2, 3.4.19.13), encoded by Aliivibrio_sp._A31_bc75__testmultiplegenomes.RAST.CDS.4102.
- ATP + L-Glutamate + L-Cysteine → ADP + Phosphate + H+ + gamma-Glutamylcysteine in the cytosol_0. L-Glutamate:L-cysteine gamma-ligase (ADP-forming) (EC 6.3.2.2), encoded by Aliivibrio_sp._A31_bc75__testmultiplegenomes.RAST.CDS.1339 or Aliivibrio_sp._A31_bc75__testmultiplegenomes.RAST.CDS.2438.
- H2O + Cys-Gly ⇌ Glycine + L-Cysteine in the cytosol_0. L cysteinylglycine dipeptidase (EC 3.4.11.1, 3.4.11.2, 3.4.11.23), encoded by Aliivibrio_sp._A31_bc75__testmultiplegenomes.RAST.CDS.2485 or Aliivibrio_sp._A31_bc75__testmultiplegenomes.RAST.CDS.267 or Aliivibrio_sp._A31_bc75__testmultiplegenomes.RAST.CDS.528 or (Aliivibrio_sp._A31_bc75__testmultiplegenomes.RAST.CDS.2305 or Aliivibrio_sp._A31_bc75__testmultiplegenomes.RAST.CDS.2639) or Aliivibrio_sp._A31_bc75__testmultiplegenomes.RAST.CDS.267 or Aliivibrio_sp._A31_bc75__testmultiplegenomes.RAST.CDS.1266.
- NADP + 2 GSH ⇌ NADPH + H+ + Oxidized glutathione in the cytosol_0. glutathione:NADP+ oxidoreductase (EC 1.6.4.2, 1.8.1.7), encoded by Aliivibrio_sp._A31_bc75__testmultiplegenomes.RAST.CDS.1962.